A KEGG organism pathway
Organism: Sporosarcina pasteurii (Prokaryotes > Bacteria > Bacilli > Sporosarcina)
Projected from a reference pathway through KEGG orthologs, so not all of it need apply to this organism.
Only part of this genome's gene assignments is listed here.

[Reactions]
UDP-N-acetyl-D-glucosamine + di-trans,poly-cis-Undecaprenyl phosphate => N-Acetyl-alpha-D-glucosaminyl-diphospho-ditrans,octacis-undecaprenol. UDP-N-acetyl-D-glucosamine + di-trans,poly-cis-Undecaprenyl phosphate <=> N-Acetyl-alpha-D-glucosaminyl-diphospho-ditrans,octacis-undecaprenol + UMP (R12859, EC 2.7.8.33). Catalysed by UDP-GlcNAc:undecaprenyl-phosphate/decaprenyl-phosphate GlcNAc-1-phosphate transferase: E2C16_10065.
N-Acetyl-alpha-D-glucosaminyl-diphospho-ditrans,octacis-undecaprenol + UDP-N-acetyl-D-mannosamine => N-Acetyl-beta-D-mannosaminyl-(1->4)-N-acetyl-alpha-D-glucosaminyl-diphospho-ditrans,octacis-undecaprenol. UDP-N-acetyl-D-mannosamine + N-Acetyl-alpha-D-glucosaminyl-diphospho-ditrans,octacis-undecaprenol <=> N-Acetyl-beta-D-mannosaminyl-(1->4)-N-acetyl-alpha-D-glucosaminyl-diphospho-ditrans,octacis-undecaprenol + UDP (R06129, EC 2.4.1.187). Catalysed by N-acetylglucosaminyldiphosphoundecaprenol N-acetyl-beta-D-mannosaminyltransferase: E2C16_11290.
N-Acetyl-beta-D-mannosaminyl-(1->4)-N-acetyl-alpha-D-glucosaminyl-diphospho-ditrans,octacis-undecaprenol + CDP-glycerol => 4-O-[(2R)-1-Glycerophospho]-N-acetyl-beta-D-mannosaminyl-(1->4)-N-acetyl-alpha-D-glucosaminyl-diphospho-ditrans,octacis-undecaprenol. CDP-glycerol + N-Acetyl-beta-D-mannosaminyl-(1->4)-N-acetyl-alpha-D-glucosaminyl-diphospho-ditrans,octacis-undecaprenol <=> CMP + 4-O-[(2R)-1-Glycerophospho]-N-acetyl-beta-D-mannosaminyl-(1->4)-N-acetyl-alpha-D-glucosaminyl-diphospho-ditrans,octacis-undecaprenol (R12860, EC 2.7.8.44). Catalysed by teichoic acid glycerol-phosphate primase: E2C16_11345.
CDP-glycerol + 4-O-[(2R)-1-Glycerophospho]-N-acetyl-beta-D-mannosaminyl-(1->4)-N-acetyl-alpha-D-glucosaminyl-diphospho-ditrans,octacis-undecaprenol => PolyGroP-WTA. n CDP-glycerol + 4-O-[(2R)-1-Glycerophospho]-N-acetyl-beta-D-mannosaminyl-(1->4)-N-acetyl-alpha-D-glucosaminyl-diphospho-ditrans,octacis-undecaprenol <=> n CMP + PolyGroP-WTA (R12861, EC 2.7.8.12). Catalysed by CDP-glycerol glycerophosphotransferase: E2C16_11305, E2C16_11330.
UDP-N-acetyl-alpha-D-glucosamine => UDP-2-acetamido-4-dehydro-2,6-dideoxyglucose. UDP-N-acetyl-alpha-D-glucosamine <=> UDP-2-acetamido-4-dehydro-2,6-dideoxyglucose + H2O (R10266, EC 4.2.1.135). Catalysed by UDP-N-acetylglucosamine 4,6-dehydratase: E2C16_11245.
Phosphatidylglycerol + Glc2-DAG => GroP-Glc2DAG. Phosphatidylglycerol + Glc2-DAG <=> 1,2-Diacyl-sn-glycerol + GroP-Glc2DAG (R12900, EC 2.7.8.20). Catalysed by lipoteichoic acid synthase: E2C16_06195.
Phosphatidylglycerol + GroP-Glc2DAG => Polyglycerolphosphate lipoteichoic acid. n Phosphatidylglycerol + GroP-Glc2DAG <=> n 1,2-Diacyl-sn-glycerol + Polyglycerolphosphate lipoteichoic acid (R12901). Catalysed by lipoteichoic acid synthase: E2C16_06195.
Phosphatidylglycerol + GroP-Gal-Glc-DAG => Polyglycerolphosphate lipoteichoic acid. n Phosphatidylglycerol + GroP-Gal-Glc-DAG <=> n 1,2-Diacyl-sn-glycerol + Polyglycerolphosphate lipoteichoic acid (R12813). Catalysed by lipoteichoic acid synthase: E2C16_06195.

Name of this pathway: Teichoic acid biosynthesis - Sporosarcina pasteurii
KEGG pathway spae00552
Class: Metabolism > Glycan biosynthesis and metabolism
